# Xylene degradation - Thauera aromatica
KEGG pathway tak00622
Organism: Thauera aromatica (Prokaryotes > Bacteria > Betaproteobacteria > Thauera)
Projected from a reference pathway through KEGG orthologs, so not all of it need apply to this organism.
Only part of this genome's gene assignments is listed here.
Class: Metabolism > Xenobiotics biodegradation and metabolism

## Reactions
* p-Tolualdehyde => Toluate. p-Tolualdehyde + NADP+ + H2O <=> Toluate + NADPH + H+ (R05289, EC 1.2.1.28). Catalysed by benzaldehyde dehydrogenase (NAD): Tharo_2908, Tharo_2940.
* 2-Methylbenzaldehyde => o-Toluate. 2-Methylbenzaldehyde + NADP+ + H2O <=> o-Toluate + NADPH + H+ (R05663, EC 1.2.1.28). Catalysed by benzaldehyde dehydrogenase (NAD): Tharo_2908, Tharo_2940.
* 3-Methylbenzaldehyde => m-Methylbenzoate. 3-Methylbenzaldehyde + NADP+ + H2O <=> m-Methylbenzoate + NADPH + H+ (R05664, EC 1.2.1.28). Catalysed by benzaldehyde dehydrogenase (NAD): Tharo_2908, Tharo_2940.
